Organism: Prevotella intermedia ATCC 25611 = DSM 20706
Category: Metabolite Pathway / Metabolic
Propagated by homology from SMP0002051

Summary:
L-Carnitine can stimulate anaerobic growth of E.coli when exogenous electron acceptors (i.e. nitrate, etc.) are absent. During anaerobic growth, E.coli can reduce L-carnitine to γ-butyrobetaine by CoA-linked intermediates when carbon and nitrogen are present in the system. Therefore, L-carnitine may act as external electron acceptor for anaerobic growth as well as generation of an osmoprotectant for cell.

Genes in the diagram:
BWX39_02895, BWX39_07075, menB, BWX39_07685, BWX39_01195

Compounds and other labels in the diagram:
3-Dehydroxycarnitine; Adenosine monophosphate; Adenosine triphosphate; Coenzyme A; Crotonobetainyl-CoA; diphosphate; L-Carnitine; L-Carnitinyl-CoA; oxidized electron acceptor; reduced electron acceptor; Water; γ-Butyrobetainyl-CoA

Pathway: L-Carnitine Degradation I (SMP0470937)